Pathway: Sulfur relay system - Sphingopyxis fribergensis
KEGG pathway sphk04122
Organism: Sphingopyxis fribergensis (Prokaryotes > Bacteria > Alphaproteobacteria > Sphingopyxis)
The steps and any description are KEGG's general ones. This genome's genes are matched to them by orthology.
Class: Genetic Information Processing > Folding, sorting and degradation

## Interactions and regulation (reference wiring, genes placed by orthology)
- Key: -> activation, -| inhibition, => induced expression, =| repressed expression, --- binding, -+- dissociation, ..> indirect effect, -/- lost interaction, ... state change.
- SKP52_07075 [iscS] -> SKP52_00555 [TST]
- SKP52_07075 [iscS] -> SKP52_03505 [tusA]
- SKP52_09355 [moaD] --- SKP52_23660 [moeB]/SKP52_14085 [moeB]/SKP52_14050 [moeB]
- SKP52_09355 [moaD] -> SKP52_09350 [MOCS2B]
- SKP52_07075 [iscS] -> SKP52_23660 [moeB]/SKP52_14085 [moeB]/SKP52_14050 [moeB]

## Genes
- SKP52_07075: class V aminotransferase [K04487; EC 2.8.1.7]
- SKP52_00555: 3-mercaptopyruvate sulfurtransferase [K01011; EC 2.8.1.1, 2.8.1.2]
- SKP52_03505: hypothetical protein [K04085; EC 2.8.1.-]
- mnmA (SKP52_16700): tRNA-specific 2-thiouridylase MnmA [K00566; EC 2.8.1.13]
- SKP52_09350: molybdopterin biosynthesis MoaE [K03635; EC 2.8.1.12]
- moaA (SKP52_15680): Cyclic pyranopterin monophosphate synthase [K03639; EC 4.1.99.22]
- SKP52_09355: hypothetical protein [K03636]
- SKP52_23660: UBA/THIF-type NAD/FAD binding fold [K21029; EC 2.7.7.80]
- SKP52_14085: Adenylyltransferase and sulfurtransferase [K21029; EC 2.7.7.80]
- SKP52_14050: hypothetical protein [K21029; EC 2.7.7.80]
- SKP52_09255: molybdenum cofactor biosynthesis protein C [K03637; EC 4.6.1.17]
- SKP52_09165: molybdenum cofactor biosynthesis protein [K03638; EC 2.7.7.75]
- SKP52_06500: hypothetical protein [K03154]
